Organism: Carnobacterium alterfunditum. Proteins placed by automatic annotation (unreviewed entries).

Sub-pathway: glycine from L-serine
Step 1 of 1: glycine hydroxymethyltransferase (EC 2.1.2.1). Genes: glyA (SAMN05878443_2044, A0A1N6HSH9)
  (6R)-5,10-methylene-5,6,7,8-tetrahydrofolate + glycine + H2O = (6S)-5,6,7,8-tetrahydrofolate + L-serine [RHEA:15481]

Pathway: glycine biosynthesis (amino-acid biosynthesis) in Carnobacterium alterfunditum.
